UDP-alpha-D-glucuronate biosynthesis in Sitophilus oryzae

Class: Nucleotide-sugar biosynthesis. Proteins placed by automatic annotation (unreviewed entries).

Sub-pathway: UDP-alpha-D-glucuronate from UDP-alpha-D-glucose
Step 1 of 1: UDP-glucose 6-dehydrogenase (EC 1.1.1.22). Genes: LOC115877320 (A0A6J2XDB2)
  UDP-alpha-D-glucose + 2 NAD(+) + H2O = UDP-alpha-D-glucuronate + 2 NADH + 3 H(+) [RHEA:23596]
